# Integrated stress response (ISR) signaling pathway - Amycolatopsis coloradensis
KEGG pathway acor04156
Organism: Amycolatopsis coloradensis (Prokaryotes > Bacteria > Actinomycetota > Amycolatopsis)
The steps and any description are KEGG's general ones. This genome's genes are matched to them by orthology.
Only part of this genome's gene assignments is listed here.
Class: Cellular Processes > Cell growth and death

Genes:
- dnaK (LCL61_07505): molecular chaperone DnaK [K04043]
- groL (LCL61_09695): chaperonin GroEL [K04077; EC 5.6.1.7]
- groL (LCL61_41050): chaperonin GroEL [K04077; EC 5.6.1.7]
- htpG (LCL61_37930): molecular chaperone HtpG [K04079]
